Multi-process regulation > G-protein-dependent signalling > heterotrimeric G-protein complex > component gamma
Spirodela polyrhiza, MapMan bin assignment (PLAZA 5.0)

Identifier: 27.9.2.4
Parent bin: Multi-process regulation > G-protein-dependent signalling > heterotrimeric G-protein complex

Genes assigned to this bin (1):
- Spipo24G0023000
